L-methionine biosynthesis via de novo pathway in Deminuibacter soli

Class: Amino-acid biosynthesis. Proteins placed by automatic annotation (unreviewed entries).

Sub-pathway: L-homocysteine from O-succinyl-L-homoserine
Step 1 of 1. Genes: metZ (DXN05_00050, A0A3E1NNE6)
  O-succinyl-L-homoserine + hydrogen sulfide = L-homocysteine + succinate [RHEA:27826]

Sub-pathway: L-homoserine from L-aspartate
Step 1 of 3: aspartate kinase (EC 2.7.2.4). Genes: DXN05_07640 (A0A3E1NL63), DXN05_09205 (A0A3E1NM05)
  L-aspartate + ATP = 4-phospho-L-aspartate + ADP [RHEA:23776]
Step 1 of 3: aspartate kinase (EC 2.7.2.4); homoserine dehydrogenase (EC 1.1.1.3). Genes: DXN05_12470 (A0A3E1NHU8)
  L-aspartate + ATP = 4-phospho-L-aspartate + ADP [RHEA:23776]
  L-homoserine + NAD(+) = L-aspartate 4-semialdehyde + NADH + H(+) [RHEA:15757]
  L-homoserine + NADP(+) = L-aspartate 4-semialdehyde + NADPH + H(+) [RHEA:15761]
Step 2 of 3: aspartate-semialdehyde dehydrogenase (EC 1.2.1.11). Genes: asd (DXN05_02865, A0A3E1NQ37)
  L-aspartate 4-semialdehyde + phosphate + NADP(+) = 4-phospho-L-aspartate + NADPH + H(+) [RHEA:24284]
Step 3 of 3: homoserine dehydrogenase (EC 1.1.1.3). Genes: DXN05_00130 (A0A3E1NND1)
  L-homoserine + NADP(+) = L-aspartate 4-semialdehyde + NADPH + H(+) [RHEA:15761]

Sub-pathway: L-methionine from L-homocysteine (MetE route)
Step 1 of 1: 5-methyltetrahydropteroyltriglutamate--homocysteine S-methyltransferase (EC 2.1.1.14). Genes: metE (DXN05_15015, A0A3E1NHC4)
  5-methyltetrahydropteroyltri-L-glutamate + L-homocysteine = tetrahydropteroyltri-L-glutamate + L-methionine [RHEA:21196]

Sub-pathway: L-methionine from L-homocysteine (MetH route)
Step 1 of 1: methionine synthase (EC 2.1.1.13). Genes: DXN05_06255 (A0A3E1NRL1)
  (6S)-5-methyl-5,6,7,8-tetrahydrofolate + L-homocysteine = (6S)-5,6,7,8-tetrahydrofolate + L-methionine [RHEA:11172]

Sub-pathway: O-acetyl-L-homoserine from L-homoserine
Step 1 of 1: homoserine O-acetyltransferase (EC 2.3.1.31). Genes: metX (DXN05_00125, A0A3E1NNC9)
  L-homoserine + acetyl-CoA = O-acetyl-L-homoserine + CoA [RHEA:13701]
